One subsystem of Shewanella_hanedai_NWS_MAG_00004__testmultiplegenomes_RAST_fbamodel_SEED_model (TheMEMOLab/SalmonMicrobialGenomeAtlas_SMGA), a genome-scale metabolic model of Shewanella hanedai: 4 reactions and 4 genes.
The model file names no subsystems; reactions are grouped by the subsystem or pathway that their identifiers have in BiGG, VMH, KEGG or MetaCyc, so a group may be only a fragment of its pathway.

- CoA + Propionyladenylate -> AMP + H+ + Propionyl-CoA in the cytosol_0. Propionyladenylate CoA propionyltransferase (EC 6.2.1.1, 6.2.1.17), encoded by Shewanella_hanedai_NWS_MAG_00004__testmultiplegenomes.RAST.CDS.386.
- Phosphate + Propionyl-CoA <-> CoA + Propionyl phosphate in the cytosol_0. propanoyl CoA phosphate propanoyltransferase (EC 2.3.1.-, 2.3.1.222, 2.3.1.8), encoded by Shewanella_hanedai_NWS_MAG_00004__testmultiplegenomes.RAST.CDS.1618.
- Methylisocitrate <-> H2O + cis-2-Methylaconitate in the cytosol_0. (2S,3R)-3-Hydroxybutane-1,2,3-tricarboxylate hydro-lyase (EC 4.2.1.99), encoded by Shewanella_hanedai_NWS_MAG_00004__testmultiplegenomes.RAST.CDS.2118.
- NADH + H+ + Propanal <-> NAD + Optal in the cytosol_0. Propane-1,3-diol:NAD+ 1-oxidoreductase (EC 1.1.1.1, 1.1.1.202), encoded by Shewanella_hanedai_NWS_MAG_00004__testmultiplegenomes.RAST.CDS.2184.

Subsystem: Propanoate metabolism